A KEGG organism pathway
Organism: Acetobacter vaccinii (Prokaryotes > Bacteria > Alphaproteobacteria > Acetobacter)
Genes are placed on KEGG's reference pathway by orthology. The organism may not use every step.
Only part of this genome's gene assignments is listed here.

Reaction sequence 1 (genes listed for only part of it):
(1) D-Glyceraldehyde 3-phosphate + Pyruvate <=> 1-Deoxy-D-xylulose 5-phosphate. Pyruvate + D-Glyceraldehyde 3-phosphate <=> 1-Deoxy-D-xylulose 5-phosphate + CO2 (R05636, EC 2.2.1.7). Catalysed by 1-deoxy-D-xylulose-5-phosphate synthase: dxs (FLP30_07535), dxs (FLP30_09165).
(2) 1-Deoxy-D-xylulose 5-phosphate => 2-C-Methyl-D-erythritol 4-phosphate. Reaction R05688.
(3) 2-C-Methyl-D-erythritol 4-phosphate => 4-(Cytidine 5'-diphospho)-2-C-methyl-D-erythritol. 2-C-Methyl-D-erythritol 4-phosphate + CTP <=> 4-(Cytidine 5'-diphospho)-2-C-methyl-D-erythritol + Diphosphate (R05633, EC 2.7.7.60). Catalysed by 2-C-methyl-D-erythritol 4-phosphate cytidylyltransferase / 2-C-methyl-D-erythritol 2,4-cyclodiphosphate synthase: ispF (FLP30_09855).
(4) 4-(Cytidine 5'-diphospho)-2-C-methyl-D-erythritol => 2-Phospho-4-(cytidine 5'-diphospho)-2-C-methyl-D-erythritol. Reaction R05634.
(5) 2-Phospho-4-(cytidine 5'-diphospho)-2-C-methyl-D-erythritol => 2-C-Methyl-D-erythritol 2,4-cyclodiphosphate. 2-Phospho-4-(cytidine 5'-diphospho)-2-C-methyl-D-erythritol <=> 2-C-Methyl-D-erythritol 2,4-cyclodiphosphate + CMP (R05637, EC 4.6.1.12). Catalysed by 2-C-methyl-D-erythritol 4-phosphate cytidylyltransferase / 2-C-methyl-D-erythritol 2,4-cyclodiphosphate synthase: ispF.
(6) 2-C-Methyl-D-erythritol 2,4-cyclodiphosphate => 1-Hydroxy-2-methyl-2-butenyl 4-diphosphate. 2-C-Methyl-D-erythritol 2,4-cyclodiphosphate + 2 Reduced ferredoxin <=> 1-Hydroxy-2-methyl-2-butenyl 4-diphosphate + H2O + 2 Oxidized ferredoxin (R08689, EC 1.17.7.1). Catalysed by (E)-4-hydroxy-3-methylbut-2-enyl-diphosphate synthase: ispG (FLP30_12200). Alternatively: 1-Hydroxy-2-methyl-2-butenyl 4-diphosphate + H2O + Oxidized flavodoxin <=> 2-C-Methyl-D-erythritol 2,4-cyclodiphosphate + Reduced flavodoxin (R10859, EC 1.17.7.3). Catalysed by (E)-4-hydroxy-3-methylbut-2-enyl-diphosphate synthase: ispG.
(7) 1-Hydroxy-2-methyl-2-butenyl 4-diphosphate => Isopentenyl diphosphate. 1-Hydroxy-2-methyl-2-butenyl 4-diphosphate + 2 Reduced ferredoxin + 2 H+ <=> Isopentenyl diphosphate + 2 Oxidized ferredoxin + H2O (R05884, EC 1.17.7.4). Catalysed by 4-hydroxy-3-methylbut-2-en-1-yl diphosphate reductase: ispH (FLP30_08000).
(8) Isopentenyl diphosphate <=> Dimethylallyl diphosphate. Reaction R01123.

Further reactions:
1-Hydroxy-2-methyl-2-butenyl 4-diphosphate => Dimethylallyl diphosphate. Dimethylallyl diphosphate + 2 Oxidized ferredoxin + H2O <=> 1-Hydroxy-2-methyl-2-butenyl 4-diphosphate + 2 Reduced ferredoxin + 2 H+ (R08210, EC 1.17.7.4). Catalysed by 4-hydroxy-3-methylbut-2-en-1-yl diphosphate reductase: ispH.
trans,trans-Farnesyl diphosphate => di-trans,poly-cis-Undecaprenyl diphosphate. trans,trans-Farnesyl diphosphate + 8 Isopentenyl diphosphate <=> di-trans,poly-cis-Undecaprenyl diphosphate + 8 Diphosphate (R06447, EC 2.5.1.31). Catalysed by undecaprenyl diphosphate synthase: uppS (FLP30_01850).

Name of this pathway: Terpenoid backbone biosynthesis - Acetobacter vaccinii
KEGG pathway acek00900
Class: Metabolism > Metabolism of terpenoids and polyketides
